Riboflavin biosynthesis in Agitococcus lubricus

Class: Cofactor biosynthesis. Proteins placed by automatic annotation (unreviewed entries).

Sub-pathway: 2-hydroxy-3-oxobutyl phosphate from D-ribulose 5-phosphate
Step 1 of 1: 3,4-dihydroxy-2-butanone-4-phosphate synthase (EC 4.1.99.12). Genes: ribB (C8N29_11831, A0A2T5IUG4)
  D-ribulose 5-phosphate = (2S)-2-hydroxy-3-oxobutyl phosphate + formate + H(+) [RHEA:18457]

Sub-pathway: 5-amino-6-(D-ribitylamino)uracil from GTP
Step 1 of 4: GTP cyclohydrolase II (EC 3.5.4.25). Genes: ribA (C8N29_11837, A0A2T5IUH9)
  GTP + 4 H2O = 2,5-diamino-6-hydroxy-4-(5-phosphoribosylamino)-pyrimidine + formate + 2 phosphate + 3 H(+) [RHEA:23704]
Step 2 of 4: diaminohydroxyphosphoribosylaminopyrimidine deaminase (EC 3.5.4.26); 5-amino-6-(5-phosphoribosylamino)uracil reductase (EC 1.1.1.193). Genes: C8N29_11828 (A0A2T5IUN7)
  2,5-diamino-6-hydroxy-4-(5-phosphoribosylamino)-pyrimidine + H2O + H(+) = 5-amino-6-(5-phospho-D-ribosylamino)uracil + NH4(+) [RHEA:21868]
  5-amino-6-(5-phospho-D-ribitylamino)uracil + NADP(+) = 5-amino-6-(5-phospho-D-ribosylamino)uracil + NADPH + H(+) [RHEA:17845]

Sub-pathway: riboflavin from 2-hydroxy-3-oxobutyl phosphate and 5-amino-6-(D-ribitylamino)uracil
Step 1 of 2: 6,7-dimethyl-8-ribityllumazine synthase (EC 2.5.1.78). Genes: ribH (C8N29_11832, A0A2T5IUJ7)
  (2S)-2-hydroxy-3-oxobutyl phosphate + 5-amino-6-(D-ribitylamino)uracil = 6,7-dimethyl-8-(1-D-ribityl)lumazine + phosphate + 2 H2O + H(+) [RHEA:26152]
